Organism: Veillonella dispar ATCC 17748. Proteins placed by automatic annotation (unreviewed entries).

Sub-pathway: L-homoserine from L-aspartate
Step 1 of 3: aspartate kinase (EC 2.7.2.4). Genes: VEIDISOL_00912 (C4FPT6)
  L-aspartate + ATP = 4-phospho-L-aspartate + ADP [RHEA:23776]
Step 2 of 3: aspartate-semialdehyde dehydrogenase (EC 1.2.1.11). Genes: asd (VEIDISOL_01161, C4FQU3)
  L-aspartate 4-semialdehyde + phosphate + NADP(+) = 4-phospho-L-aspartate + NADPH + H(+) [RHEA:24284]
Step 3 of 3: homoserine dehydrogenase (EC 1.1.1.3). Genes: VEIDISOL_01191 (C4FQX3)
  L-homoserine + NADP(+) = L-aspartate 4-semialdehyde + NADPH + H(+) [RHEA:15761]

Sub-pathway: L-methionine from L-homocysteine (MetH route)
Step 1 of 1: methionine synthase (EC 2.1.1.13). Genes: VEIDISOL_00058 (C4FMM8)
  (6S)-5-methyl-5,6,7,8-tetrahydrofolate + L-homocysteine = (6S)-5,6,7,8-tetrahydrofolate + L-methionine [RHEA:11172]

Sub-pathway: O-acetyl-L-homoserine from L-homoserine
Step 1 of 1: homoserine O-acetyltransferase (EC 2.3.1.31). Genes: metA (VEIDISOL_01821, C4FSD1)
  L-homoserine + acetyl-CoA = O-acetyl-L-homoserine + CoA [RHEA:13701]

Pathway: L-methionine biosynthesis via de novo pathway (amino-acid biosynthesis) in Veillonella dispar ATCC 17748.
